Pathway: Sulfoquinovose metabolism - Brevibacillus ruminantium
KEGG pathway brum00566
Organism: Brevibacillus ruminantium (Prokaryotes > Bacteria > Bacilli > Brevibacillus)
Genes are placed on KEGG's reference pathway by orthology. The organism may not use every step.

## Reactions
(2S)-3-Sulfolactaldehyde => (S)-3-Sulfolactate. (2S)-3-Sulfolactaldehyde + NADP+ + H2O <=> (S)-3-Sulfolactate + NADPH + H+ (R11678, EC 1.2.1.97). Catalysed by 3-sulfolactaldehyde dehydrogenase: NDK47_09200.
Links (2S)-3-Sulfolactaldehyde and (S)-3-Sulfolactate. (2S)-3-Sulfolactaldehyde + NAD+ + H2O <=> (S)-3-Sulfolactate + NADH + H+ (R11677, EC 1.2.1.97). Catalysed by 3-sulfolactaldehyde dehydrogenase: NDK47_09200.
(2R)-3-Sulfolactate <=> 3-Sulfopyruvate. (2R)-3-Sulfolactate + NAD+ <=> 3-Sulfopyruvate + NADH + H+ (R07136, EC 1.1.1.37). Catalysed by malate dehydrogenase: mdh (NDK47_20125).
